# Epstein-Barr virus infection - Trichosurus vulpecula (common brushtail)
KEGG pathway tvp05169
Organism: Trichosurus vulpecula (common brushtail) (Eukaryotes > Animals > Mammals > other Metatheria)
The steps and any description are KEGG's general ones. This genome's genes are matched to them by orthology.
Class: Human Diseases > Infectious disease: viral

## Interactions and regulation (reference wiring, genes placed by orthology)
- Key: -> activation, -| inhibition, => induced expression, =| repressed expression, --- binding, -+- dissociation, ..> indirect effect, -/- lost interaction, ... state change.
- TLR2 -> MYD88
- MYD88 -> IRAK4
- IRAK4 -> TAB1/TAB2
- NFKB1/RELA -+- NFKBIB/NFKBIA/NFKBIE
- NFKB1/RELA => TNF; IL6
- FAS -> FADD
- FADD -> CASP8
- CASP8 -> CASP3/118853360 [CASP3]; BID
- BID -> BAX/BAK1
- EIF2AK2 -> FADD
- RIGI -> MAVS
- MAVS -> the complex of TRAF6 + MAP3K7 + TAB1/TAB2; TRAF3
- the complex of TRAF6 + MAP3K7 + TAB1/TAB2 -> CHUK/IKBKB/IKBKG (phosphorylation)
- CHUK/IKBKB/IKBKG phosphorylates NFKBIB/NFKBIA/NFKBIE
- TRAF3 -> the complex of TBK1 + IKBKE
- the complex of TBK1 + IKBKE -> IRF7; IRF3 (phosphorylation)
- IRF3 => 118831614 [IFNA] group (118831614 [IFNA], 118831665 [IFNA], 118831668 [IFNA], 118831684 [IFNA], 118833434 [IFNA], 118833537 [IFNA], 118833550 [IFNA], 118833552 [IFNA], 118833554 [IFNA], 118833559 [IFNA], 118833564 [IFNA], 118833565 [IFNA], 118833567 [IFNA], 118833589 [IFNA], 118833624 [IFNA], 118840427 [IFNA], 118840434 [IFNA], 118840441 [IFNA]); 118834723 [IFNB] group (118834723 [IFNB], 118834733 [IFNB], 118836026 [IFNB], 118836153 [IFNB], 118836347 [IFNB], 118840459 [IFNB], 118849866 [IFNB])
- IRF7 => 118831614 [IFNA] group; 118834723 [IFNB] group
- APAF1 -> CASP9
- CASP9 -> CASP3/118853360 [CASP3]
- 118831665 [IFNA] group (118831614 [IFNA], 118831665 [IFNA], 118831668 [IFNA], 118831684 [IFNA], 118833434 [IFNA], 118833537 [IFNA], 118833550 [IFNA], 118833552 [IFNA], 118833554 [IFNA], 118833559 [IFNA], 118833564 [IFNA], 118833565 [IFNA], 118833567 [IFNA], 118833589 [IFNA], 118833624 [IFNA], 118840427 [IFNA], 118840434 [IFNA], 118840441 [IFNA], 118834723 [IFNB], 118834733 [IFNB], 118836026 [IFNB], 118836153 [IFNB], 118836347 [IFNB], 118840459 [IFNB], 118849866 [IFNB]) -> IFNAR1/IFNAR2
- IFNAR1/IFNAR2 -> JAK1; TYK2
- JAK1 -> the complex of STAT1 + STAT2 + IRF9
- the complex of STAT1 + STAT2 + IRF9 => EIF2AK2; 118848195 [OAS]/118848211 [OAS]/118853468 [OAS]; IRF7; 118853474 [CXCL10]/118853475 [CXCL10]; ISG15
- TYK2 -> the complex of STAT1 + STAT2 + IRF9
- the complex of 118858246 [ABCB3] + TAPBP --- the complex of PDIA3 + CALR/118846676 [CALR]
- the complex of PDIA3 + CALR/118846676 [CALR] --- 118833278 [MHC1]/118858011 [MHC1]
- 118833278 [MHC1]/118858011 [MHC1] --- B2M
- the complex of SIN3A + SAP30L/SAP30/118832761 [SAP30] + CIRSR + NCOR2 + HDAC1/HDAC2/118843347 [HDAC1_2] -| RBPJL/RBPJ
- RBPJL/RBPJ => HES4/HES1; 118835308 [RUNX3]; MYC
- USP7 -> TP53
- TP53 => CDKN1A; GADD45G/GADD45B/GADD45A; BAX; BAK1; DDB2; POLK
- TRAF3/TRAF5 -> PIK3CD group (PIK3CD, PIK3CB, PIK3CA, PIK3R2, PIK3R1, 118848204 [PIK3R1_2_3]); MAP3K14 (indirect effect)
- MAP3K14 -> CHUK (phosphorylation)
- CHUK -> NFKB2 (phosphorylation)
- NFKB2 => ENTPD1 group (ENTPD1, ENTPD8, ENTPD3, 118844848 [ENTPD1_3_8]); CD40; CD44; ITGAL; CD58; 118841411 [ICAM1]; VIM; TNFAIP3; BCL2
- PIK3CD group -> Phosphatidylinositol-3,4,5-trisphosphate
- Phosphatidylinositol-3,4,5-trisphosphate -> AKT2/AKT1/AKT3
- NFKB1/RELA => ENTPD1 group; CD40; CD44; ITGAL; CD58; 118841411 [ICAM1]; VIM; TNFAIP3; BCL2
- MDM2 -| TP53 (ubiquitination)
- TRADD -> MAP3K14 (indirect effect)
- TRADD -> the complex of TRAF6 + TAB1/TAB2 + MAP3K7; the complex of TRAF2 + RIPK1
- the complex of TRAF2 + RIPK1 -> MAP2K3/MAP2K6
- MAP2K3/MAP2K6 -> MAPK11 group (MAPK11, MAPK12, MAPK14, MAPK13) (phosphorylation)
- MAPK11 group -> JUN (phosphorylation)
- JUN => ENTPD1 group; CD40; CD44; ITGAL; CD58; 118841411 [ICAM1]; VIM; TNFAIP3; BCL2
- MAP3K7 -> CHUK/IKBKB/IKBKG; MAP2K4/MAP2K7/118848543 [MAP2K4] (phosphorylation)
- MAP2K4/MAP2K7/118848543 [MAP2K4] -> MAPK8/MAPK9/MAPK10 (phosphorylation)
- MAPK8/MAPK9/MAPK10 -> JUN (phosphorylation)
- NEDD4 -| LYN; SYK (ubiquitination)
- SYK -> PIK3CD group
- PIK3CD group -> RAC1/118857595 [RAC1]
- LYN -> PIK3CD group
- JAK3 -> the complex of STAT1 + STAT3
- SKP2 -| CDKN1B (ubiquitination)
- CDKN1B -| the complex of CDK6 + CCND1/CCND2/CCND3; the complex of CDK2 + CCNA2 group (CCNA2, CCNE2, CCNE1, 118847381 [CCNA])
- the complex of CDK2 + CCNA2 group phosphorylates RB1
- RB1 -+- E2F1/E2F2/E2F3
- the complex of CDK6 + CCND1/CCND2/CCND3 phosphorylates RB1
- CDKN1A -| the complex of CDK6 + CCND1/CCND2/CCND3; the complex of CDK2 + CCNA2 group
- SKP2 -> RB1 (ubiquitination)
- LYN -> the complex of BTK + BLNK
- LYN -> LYN (indirect effect)
- the complex of BTK + BLNK -> PLCG2
- PLCG2 -> D-myo-Inositol 1,4,5-trisphosphate
- SYK -> the complex of BTK + BLNK
- SYK -> SYK (indirect effect)

## Genes
- PIK3CD (118835812): phosphatidylinositol-4,5-bisphosphate 3-kinase catalytic subunit alpha/beta/delta [K00922; EC 2.7.1.153]
- PIK3CB (118838362): phosphatidylinositol-4,5-bisphosphate 3-kinase catalytic subunit alpha/beta/delta [K00922; EC 2.7.1.153]
- PIK3CA (118845776): phosphatidylinositol-4,5-bisphosphate 3-kinase catalytic subunit alpha/beta/delta [K00922; EC 2.7.1.153]
- ENTPD1 (118830235): ectonucleoside triphosphate diphosphohydrolase 1 [K01510; EC 3.6.1.5]
- ENTPD8 (118841906): ectonucleoside triphosphate diphosphohydrolase 8 [K01510; EC 3.6.1.5]
- 118844848: apyrase [K01510; EC 3.6.1.5]
- ENTPD3 (118851486): ectonucleoside triphosphate diphosphohydrolase 3 [K01510; EC 3.6.1.5]
- APAF1 (118852280): apoptotic protease-activating factor [K02084]
- CDK6 (118850330): cyclin-dependent kinase 6 [K02091; EC 2.7.11.22]
- BAX (118838441): apoptosis regulator BAX [K02159]
- BCL2 (118851532): (RefSeq) apoptosis regulator Bcl-2 [K02161]
- CASP3 (118853359): caspase 3 [K02187; EC 3.4.22.56]
- 118853360: caspase 3 [K02187; EC 3.4.22.56]
- CDK2 (118852073): cyclin-dependent kinase 2 [K02206; EC 2.7.11.22]
- FADD (118852616): FAS-associated death domain protein [K02373]
- NFKB1 (118853637): nuclear factor NF-kappa-B p105 subunit [K02580]
- NFKBIB (118838192): NF-kappa-B inhibitor beta [K02581]
- PIK3R2 (118829571): phosphoinositide-3-kinase regulatory subunit alpha/beta/delta [K02649]
- 118848204: phosphoinositide-3-kinase regulatory subunit alpha/beta/delta [K02649]
- PIK3R1 (118852707): phosphoinositide-3-kinase regulatory subunit alpha/beta/delta [K02649]
- RIPK1 (118855510): receptor-interacting serine/threonine-protein kinase 1 [K02861; EC 2.7.11.1]
- PSMD2 (118856797): 26S proteasome regulatory subunit N1 [K03028]
- 118852076: 26S proteasome regulatory subunit N10 [K03029]
- 118833449: 26S proteasome regulatory subunit N11 [K03030]
- PSMD14 (118839321): 26S proteasome regulatory subunit N11 [K03030]
- PSMD8 (118840404): 26S proteasome regulatory subunit N12 [K03031]
- 118843341: 26S proteasome regulatory subunit N12 [K03031]
- PSMD1 (118856580): 26S proteasome regulatory subunit N2 [K03032]
- PSMD3 (118848266): 26S proteasome regulatory subunit N3 [K03033]
- PSMD12 (118848141): 26S proteasome regulatory subunit N5 [K03035]
- PSMD11 (118856878): 26S proteasome regulatory subunit N6 [K03036]
- PSMD6 (118831905): 26S proteasome regulatory subunit N7 [K03037]
- PSMD7 (118843853): 26S proteasome regulatory subunit N8 [K03038]
- PSMD13 (118855397): 26S proteasome regulatory subunit N9 [K03039]
- PSMC2 (118852066): 26S proteasome regulatory subunit T1 [K03061]
- PSMC1 (118828753): 26S proteasome regulatory subunit T2 [K03062]
- PSMC4 (118839039): 26S proteasome regulatory subunit T3 [K03063]
- 118837977: 26S proteasome regulatory subunit T4 [K03064]
- PSMC6 (118843016): 26S proteasome regulatory subunit T4 [K03064]
- PSMC3 (118854414): 26S proteasome regulatory subunit T5 [K03065]
- PSMC5 (118846464): 26S proteasome regulatory subunit T6 [K03066]
- TNF (118858032): tumor necrosis factor [K03156]
- CD40 (118840774): tumor necrosis factor receptor superfamily member 5 [K03160]
- TRADD (118844269): tumor necrosis factor receptor type 1-associated DEATH domain protein [K03171]
- TRAF2 (118844724): TNF receptor-associated factor 2 [K03173; EC 2.3.2.27]
- TRAF3 (118843066): TNF receptor-associated factor 3 [K03174]
- TRAF6 (118853553): TNF receptor-associated factor 6 [K03175; EC 2.3.2.27]
- POLK (118853292): DNA polymerase kappa [K03511; EC 2.7.7.7]
- SKP2 (118829143): F-box and leucine-rich repeat protein 1 (S-phase kinase-associated protein 2) [K03875]
- MYC (118847548): Myc proto-oncogene protein [K04377]
- FAS (118829236): tumor necrosis factor receptor superfamily member 6 isoform X1 [K04390]
- RAC1 (118834000): Ras-related C3 botulinum toxin substrate 1 [K04392]
- 118857595: Ras-related C3 botulinum toxin substrate 1 [K04392]
- CASP8 (118848172): caspase 8 [K04398; EC 3.4.22.61]
- CASP9 (118838312): (RefSeq) caspase-9 [K04399; EC 3.4.22.62]
- GADD45G (118834275): growth arrest and DNA-damage-inducible protein [K04402]
- GADD45B (118837581): growth arrest and DNA-damage-inducible protein [K04402]
- GADD45A (118849182): growth arrest and DNA-damage-inducible protein [K04402]
- TAB1 (118849902): TAK1-binding protein 1 [K04403]
- TAB2 (118856682): TAK1-binding protein 2 [K04404]
- MAP3K7 (118856646): mitogen-activated protein kinase kinase kinase 7 [K04427; EC 2.7.11.25]
- MAP2K4 (118847629): mitogen-activated protein kinase kinase 4 [K04430; EC 2.7.12.2]
- 118848543: mitogen-activated protein kinase kinase 4 [K04430; EC 2.7.12.2]
- MAP2K7 (118834643): mitogen-activated protein kinase kinase 7 [K04431; EC 2.7.12.2]
- MAP2K3 (118833764): mitogen-activated protein kinase kinase 3 [K04432; EC 2.7.12.2]
- MAP2K6 (118847672): mitogen-activated protein kinase kinase 6 [K04433; EC 2.7.12.2]
- MAPK8 (118828245): mitogen-activated protein kinase 8/9/10 (c-Jun N-terminal kinase) [K04440; EC 2.7.11.24]
- MAPK9 (118844016): mitogen-activated protein kinase 8/9/10 (c-Jun N-terminal kinase) [K04440; EC 2.7.11.24]
- MAPK10 (118852741): mitogen-activated protein kinase 8/9/10 (c-Jun N-terminal kinase) [K04440; EC 2.7.11.24]
- MAPK11 (118851558): p38 MAP kinase [K04441; EC 2.7.11.24]
- MAPK12 (118851839): p38 MAP kinase [K04441; EC 2.7.11.24]
- MAPK14 (118856435): p38 MAP kinase [K04441; EC 2.7.11.24]
- MAPK13 (118857305): p38 MAP kinase [K04441; EC 2.7.11.24]
- JUN (118848940): transcription factor AP-1 [K04448]
- TP53 (118856593): tumor protein p53 [K04451]
- AKT2 (118838525): RAC serine/threonine-protein kinase [K04456; EC 2.7.11.1]
- AKT1 (118843286): RAC serine/threonine-protein kinase [K04456; EC 2.7.11.1]
- AKT3 (118846414): RAC serine/threonine-protein kinase [K04456; EC 2.7.11.1]
- MAP3K14 (118848555): mitogen-activated protein kinase kinase kinase 14 [K04466; EC 2.7.11.25]
- CHUK (118828849): inhibitor of nuclear factor kappa-B kinase subunit alpha [K04467; EC 2.7.11.10]
- NFKB2 (118829106): nuclear factor of kappa light polypeptide gene enhancer in B-cells 2 [K04469]
- CCND1 (118852949): G1/S-specific cyclin-D1 [K04503]
- STAT3 (118846384): signal transducer and activator of transcription 3 [K04692]
- IRF9 (118829158): interferon regulatory factor 9 [K04693]
- BID (118850136): BH3 interacting domain death agonist [K04726]
- MYD88 (118831332): myeloid differentiation primary response protein MyD88 [K04729]
- IRAK4 (118850416): interleukin-1 receptor-associated kinase 4 [K04733; EC 2.7.11.1]
- NFKBIA (118843820): NF-kappa-B inhibitor alpha [K04734]
- RELA (118853831): transcription factor p65 [K04735]
- IFNAR1 (118838643): interferon alpha/beta receptor 1 [K05130]
- IFNAR2 (118837703): interferon alpha/beta receptor 2 isoform X1 [K05131]
- IL6 (118852003): interleukin-6 [K05405]
- TBK1 (118850425): TANK-binding kinase 1 [K05410; EC 2.7.11.10]
- IRF3 (118835489): interferon regulatory factor 3 [K05411]
- 118831614: interferon alpha [K05414]
- 118831665: interferon alpha [K05414]
- 118831668: interferon alpha [K05414]
- 118831684: interferon alpha [K05414]
- 118833434: interferon alpha [K05414]
- 118833537: interferon alpha [K05414]
- 118833550: interferon alpha [K05414]
- 118833552: interferon alpha [K05414]
- 118833554: interferon alpha [K05414]
- 118833559: interferon alpha [K05414]
- 118833564: interferon alpha [K05414]
- 118833565: interferon alpha [K05414]
- 118833567: interferon alpha [K05414]
- 118833589: interferon alpha [K05414]
- 118833624: interferon alpha [K05414]
- 118840427: interferon alpha [K05414]
- 118840434: interferon alpha [K05414]
- 118840441: interferon alpha [K05414]
- 118834723: interferon beta [K05415]
- 118834733: interferon beta [K05415]
- 118836026: interferon beta [K05415]
- 118836153: interferon beta [K05415]
- 118836347: interferon beta [K05415]
- 118840459: interferon beta [K05415]
- 118849866: interferon beta [K05415]
- 118858246: antigen peptide transporter 2-like [K05654; EC 7.4.2.14]
- ITGAL (118833851): integrin alpha L [K05718]
- LYN (118847621): tyrosine-protein kinase Lyn [K05854; EC 2.7.10.2]
- SYK (118831727): spleen tyrosine kinase [K05855; EC 2.7.10.2]
- PLCG2 (118843532): phosphatidylinositol phospholipase C, gamma-2 [K05859; EC 3.1.4.11]
- NFKBIE (118855960): NF-kappa-B inhibitor epsilon [K05872]
- RBPJL (118842372): recombining binding protein suppressor of hairless [K06053]
- RBPJ (118853253): recombining binding protein suppressor of hairless [K06053]
- HES4 (118838342): hairy and enhancer of split 1 [K06054]
- HES1 (118847973): hairy and enhancer of split 1 [K06054]
- NCOR2 (118845423): nuclear receptor co-repressor 2 [K06065]
- CIRSR (118836027): CBF1 interacting corepressor [K06066]
- HDAC1 (118838093): histone deacetylase 1/2 [K06067; EC 3.5.1.98]
- 118843347: histone deacetylase 1/2 [K06067; EC 3.5.1.98]
- HDAC2 (118857123): histone deacetylase 1/2 [K06067; EC 3.5.1.98]
- CD44 (118853588): (RefSeq) CD44 antigen [K06256]
- CD3D (118839151): T-cell surface glycoprotein CD3 delta chain [K06450]
- CD3E (118840025): T-cell surface glycoprotein CD3 epsilon chain [K06451]
- CD3G (118840065): T-cell surface glycoprotein CD3 gamma chain [K06452]
- CD247 (118847768): CD3Z antigen, zeta polypeptide [K06453]
- CD19 (118831424): B-lymphocyte antigen CD19 [K06465]
- 118841411: intercellular adhesion molecule 1 [K06490]
- CD58 (118858637): CD58 antigen [K06492]
- RB1 (118839187): (RefSeq) retinoblastoma-associated protein [K06618]
- E2F3 (118843101): transcription factor E2F3 [K06620]
- CDKN1B (118850228): cyclin-dependent kinase inhibitor 1B [K06624]
- CDKN1A (118856042): cyclin-dependent kinase inhibitor 1A [K06625]
- CCNE2 (118834852): G1/S-specific cyclin-E1 [K06626]
- CCNE1 (118840887): G1/S-specific cyclin-E1 [K06626]
- 118847381: LOW QUALITY PROTEIN: cyclin-A2-like [K06627]
- CCNA2 (118854032): cyclin-A2 [K06627]
- MDM2 (118851805): E3 ubiquitin-protein ligase Mdm2 [K06643; EC 2.3.2.27]
- ADRM1 (118841386): 26S proteasome regulatory subunit N13 [K06691]
- 118833278: class I histocompatibility antigen, Gogo-OKO alpha chain-like [K06751]
- 118858011: BOLA class I histocompatibility antigen, alpha chain BL3-7-like [K06751]
- 118857865: HLA class II histocompatibility antigen, DRB1 beta chain-like [K06752]
- 118858578: DLA class II histocompatibility antigen, DR-1 beta chain-like isoform X1 [K06752]
- IKBKB (118843636): inhibitor of nuclear factor kappa-B kinase subunit beta [K07209; EC 2.7.11.10]
- IKBKG (118833128): inhibitor of nuclear factor kappa-B kinase subunit gamma [K07210]
- IKBKE (118845457): inhibitor of nuclear factor kappa-B kinase subunit epsilon [K07211; EC 2.7.11.10]
- BTK (118832940): Bruton agammaglobulinemia tyrosine kinase [K07370; EC 2.7.10.2]
- BLNK (118829347): B-cell linker protein [K07371]
- VIM (118851700): vimentin [K07606]
- B2M (118828684): beta-2-microglobulin [K08055]
- PDIA3 (118827973): protein disulfide-isomerase A3 [K08056; EC 5.3.4.1]
- CALR (118846171): calreticulin [K08057]
- 118846676: calreticulin [K08057]
- TAPBP (118858361): TAP binding protein (tapasin) [K08058]
- 118835308: runt-related transcription factor 3-like [K09279]
- E2F2 (118838935): transcription factor E2F2 [K09389]
- IRF7 (118853854): interferon regulatory factor 7 [K09447]
- TRAF5 (118849057): TNF receptor-associated factor 5 [K09849]
- DDB2 (118853234): DNA damage-binding protein 2 [K10140]
- CCND2 (118851637): G1/S-specific cyclin-D2 [K10151]
- CCND3 (118856206): G1/S-specific cyclin-D3 [K10152]
- TLR2 (118854154): toll-like receptor 2 [K10159]
- NEDD4 (118828340): E3 ubiquitin-protein ligase NEDD4 [K10591; EC 2.3.2.26]
- SEM1 (118851407): 26 proteasome complex subunit DSS1 [K10881]
- JAK1 (118847807): Janus kinase 1 [K11217; EC 2.7.10.2]
- JAK3 (118834665): Janus kinase 3 [K11218; EC 2.7.10.2]
- TYK2 (118849736): non-receptor tyrosine-protein kinase TYK2 [K11219; EC 2.7.10.2]
- STAT1 (118836098): signal transducer and activator of transcription 1 [K11220]
- STAT2 (118849960): signal transducer and activator of transcription 2 [K11221]
- SIN3A (118828418): paired amphipathic helix protein Sin3a [K11644]
- USP7 (118831754): ubiquitin carboxyl-terminal hydrolase 7 [K11838; EC 3.4.19.12]
- TNFAIP3 (118858399): tumor necrosis factor, alpha-induced protein 3 [K11859; EC 3.4.19.12]
- ISG15 (118838695): ubiquitin cross-reactive protein [K12159]
- RIGI (118831001): ATP-dependent RNA helicase DDX58 [K12646; EC 5.6.2.6]
- MAVS (118841554): mitochondrial antiviral-signaling protein [K12648]
- 118853474: C-X-C motif chemokine 10 [K12671]
- 118853475: C-X-C motif chemokine 10 [K12671]
- BAK1 (118857067): Bcl-2 homologous antagonist/killer [K14021]
- 118848195: 2'-5'-oligoadenylate synthase 1-like isoform X1 [K14216; EC 2.7.7.84]
- 118848211: 2'-5'-oligoadenylate synthase 1-like [K14216; EC 2.7.7.84]
- 118853468: 2'-5'-oligoadenylate synthase 1-like [K14216; EC 2.7.7.84]
- EIF2AK2 (118843195): (RefSeq) interferon-induced, double-stranded RNA-activated protein kinase [K16195; EC 2.7.11.1]
- BCL2L11 (118843264): Bcl-2-like protein 11 [K16341]
- E2F1 (118843580): transcription factor E2F1 [K17454]
- 118832761: histone deacetylase complex subunit SAP30 [K19202]
- SAP30L (118841572): histone deacetylase complex subunit SAP30 [K19202]
- SAP30 (118853657): histone deacetylase complex subunit SAP30 [K19202]
- TAPBPL (118832020): tapasin-related protein [K28445]
